Vitamins and Cofactor Biosynthesis in Pseudorhizobium pelagicum R1 200B4
Subsystem of EMBL GEMs Pseudorhizobium pelagicum R1 200B4, a genome-scale metabolic model of Pseudorhizobium pelagicum R1 200B4. It holds 5 reactions and 5 genes.
The model file names no subsystems; reactions are grouped by the subsystem or pathway that their identifiers have in BiGG, VMH, KEGG or MetaCyc, so a group may be only a fragment of its pathway.

1. Acyl Carrier Protein Synthase, EC 3.6.1.-
   CoA + H2O => 2 H+ + Pantetheine 4'-phosphate + Adenosine 3',5'-bisphosphate  (cytosol)
   Genes: WP_037162030.1

2. 5,10-methylenetetrahydrofolate reductase (FADH2), EC 1.7.99.5
   FADH2 + H+ + 5,10-Methylenetetrahydrofolate => 5-Methyltetrahydrofolate + FAD  (cytosol)
   Genes: WP_037163193.1

3. Phosphopantothenate-cysteine ligase, EC 6.3.2.5
   D-4'-Phosphopantothenate + CTP + L-Cysteine => N-((R)-4-Phosphopantothenoyl)-L-cysteine + CDP + H+ + Phosphate  (cytosol)
   Genes: WP_037168264.1

4. Oxygen Independent coproporphyrinogen-III oxidase
   2 S-Adenosyl-L-methionine + Coproporphyrinogen III + 2 NADPH + 2 Ferredoxin (oxidized form 4:2) => 2 CO2 + 2 5'-Deoxyadenosine + 2 H+ + 2 L-Methionine + 2 NADP+ + Protoporphyrinogen IX + 2 Ferredoxin (reduced form 4:2)  (cytosol)
   Genes: WP_037168256.1

5. 2C-methyl-D-erythritol 2,4 cyclodiphosphate dehydratase
   2-C-methyl-D-erythritol 2,4-cyclodiphosphate + H+ + Ferredoxin (reduced form 4:2) => 1-hydroxy-2-methyl-2-(E)-butenyl 4-diphosphate + H2O + Ferredoxin (oxidized form 4:2)  (cytosol)
   Genes: WP_029617566.1

Genes: WP_037162030.1, WP_037168256.1, WP_029617566.1, WP_037163193.1, WP_037168264.1